L-histidine biosynthesis in Massilia cellulosiltytica

Class: Amino-acid biosynthesis. Proteins placed by automatic annotation (unreviewed entries).

Sub-pathway: L-histidine from 5-phospho-alpha-D-ribose 1-diphosphate
Step 1 of 9: ATP phosphoribosyltransferase (EC 2.4.2.17). Genes: hisG (GPY61_04490, A0A7X3FWC2)
  1-(5-phospho-beta-D-ribosyl)-ATP + diphosphate = 5-phospho-alpha-D-ribose 1-diphosphate + ATP [RHEA:18473]
Step 2 of 9: phosphoribosyl-ATP diphosphatase (EC 3.6.1.31). Genes: hisE (GPY61_04535, A0A7X3K6S9)
  1-(5-phospho-beta-D-ribosyl)-ATP + H2O = 1-(5-phospho-beta-D-ribosyl)-5'-AMP + diphosphate + H(+) [RHEA:22828]
Step 3 of 9: phosphoribosyl-AMP cyclohydrolase (EC 3.5.4.19); phosphoribosyl-ATP diphosphatase (EC 3.6.1.31). Genes: hisI (GPY61_04530, A0A7X3FW90)
  1-(5-phospho-beta-D-ribosyl)-5'-AMP + H2O = 1-(5-phospho-beta-D-ribosyl)-5-[(5-phospho-beta-D-ribosylamino)methylideneamino]imidazole-4-carboxamide [RHEA:20049]
  1-(5-phospho-beta-D-ribosyl)-ATP + H2O = 1-(5-phospho-beta-D-ribosyl)-5'-AMP + diphosphate + H(+) [RHEA:22828]
Step 4 of 9: 1-(5-phosphoribosyl)-5-[(5-phosphoribosylamino)methylideneamino]imidazole-4-carboxamide isomerase (EC 5.3.1.16). Genes: hisA (GPY61_04520, A0A7X3FWH8)
  1-(5-phospho-beta-D-ribosyl)-5-[(5-phospho-beta-D-ribosylamino)methylideneamino]imidazole-4-carboxamide = 5-[(5-phospho-1-deoxy-D-ribulos-1-ylimino)methylamino]-1-(5-phospho-beta-D-ribosyl)imidazole-4-carboxamide [RHEA:15469]
Step 5 of 9: imidazole glycerol-phosphate synthase (EC 4.3.2.10). Genes: hisF (GPY61_04525, A0A7X3FXF6), hisF (GPY61_21960, A0A7X3G2N3)
  5-[(5-phospho-1-deoxy-D-ribulos-1-ylimino)methylamino]-1-(5-phospho-beta-D-ribosyl)imidazole-4-carboxamide + L-glutamine = D-erythro-1-(imidazol-4-yl)glycerol 3-phosphate + 5-amino-1-(5-phospho-beta-D-ribosyl)imidazole-4-carboxamide + L-glutamate + H(+) [RHEA:24793]
Step 5 of 9: imidazole glycerol-phosphate synthase (EC 4.3.2.10); glutaminase (EC 3.5.1.2). Genes: hisH (GPY61_04515, A0A7X3FY30), hisH (GPY61_21955, A0A7X3K9Q9)
  5-[(5-phospho-1-deoxy-D-ribulos-1-ylimino)methylamino]-1-(5-phospho-beta-D-ribosyl)imidazole-4-carboxamide + L-glutamine = D-erythro-1-(imidazol-4-yl)glycerol 3-phosphate + 5-amino-1-(5-phospho-beta-D-ribosyl)imidazole-4-carboxamide + L-glutamate + H(+) [RHEA:24793]
  L-glutamine + H2O = L-glutamate + NH4(+) [RHEA:15889]
Step 6 of 9: imidazoleglycerol-phosphate dehydratase (EC 4.2.1.19). Genes: hisB (GPY61_04510, A0A7X3FWE1)
  D-erythro-1-(imidazol-4-yl)glycerol 3-phosphate = 3-(imidazol-4-yl)-2-oxopropyl phosphate + H2O [RHEA:11040]
Step 7 of 9: histidinol-phosphate transaminase (EC 2.6.1.9). Genes: hisC (GPY61_04505, A0A7X3FWM6), hisC (GPY61_09030, A0A7X3FXW9)
  L-histidinol phosphate + 2-oxoglutarate = 3-(imidazol-4-yl)-2-oxopropyl phosphate + L-glutamate [RHEA:23744]
Step 9 of 9: histidinol dehydrogenase (EC 1.1.1.23). Genes: hisD (GPY61_04495, A0A7X3FWB8)
  L-histidinol + 2 NAD(+) + H2O = L-histidine + 2 NADH + 3 H(+) [RHEA:20641]

Not placed at a step:
Other members. Genes: hisZ (GPY61_21870, A0A7X3K938)
